2740517.4 (emmamglass/ProbioticsAndWomensHealth), a genome-scale metabolic model of Pseudomonas urethralis: subsystems with one or two reactions
The model file names no subsystems; reactions are grouped by the subsystem or pathway that their identifiers have in BiGG, VMH, KEGG or MetaCyc, so a group may be only a fragment of its pathway.
Gene identifiers with a prefix, such as ppt:PPS_3960, appear to be sequence matches in KEGG and can belong to other species.

molybdenum cofactor biosynthesis
1. ATP:molybdopterin adenylyltransferase, EC 2.7.7.75
   Molybdopterin + ATP <=> 5'-O-{[({[(5aR,8R,9aR)-2-amino-4-oxo-6-sulfanyl-7-sulfido-3,5,5a,8,9a,10-hexahydro-4H-pyrano[3,2-g]pteridin-8-yl]methoxy}phosphinato)oxy]phosphinato}adenosine + PPi  (cytosol)
   Genes: ppt:PPS_3960 or hol:HORIV_60920 or bbay:A4V04_07180 or rpne:NCTC8284_03738 or pput:L483_07855
2. Adenylyl-Molybdopterin:Molybdate Molybdate Transferase (Amp-Forming), EC 2.10.1.1
   Molybdate + H+ + 5'-O-{[({[(5aR,8R,9aR)-2-amino-4-oxo-6-sulfanyl-7-sulfido-3,5,5a,8,9a,10-hexahydro-4H-pyrano[3,2-g]pteridin-8-yl]methoxy}phosphinato)oxy]phosphinato}adenosine <=> Mo-molybdopterin + H2O + AMP  (cytosol)
   Genes: lxl:KDY119_02433 or ppw:PputW619_1640 or ssal:SPISAL_00235 or iva:Isova_2221 or aai:AARI_04680

D-Alanine metabolism
1. ALAR, EC 5.1.1.1
   L-Alanine <=> D-Alanine  (cytosol)
   Genes: psv:PVLB_24950 or rrs:RoseRS_2559
2. ALAALAr, EC 6.3.2.4
   2 D-Alanine + ATP => Ala-Ala + ADP + Phosphate + H+  (cytosol)
   Genes: emt:CPZ25_010890 or psv:PVLB_04520

polymyxin resistance
1. 4-Deoxy-4-Formamido-L-Arabinose-Phosphoundecaprenol Amidohydrolase, EC 3.5.1.-
   Undecaprenyl phosphate alpha-L-Ara4FN + H2O <=> Undecaprenyl phosphate alpha-L-Ara4N + Formate  (cytosol)
   Genes: pke:DLD99_14970

Biosynthesis of type II polyketide backbone
1. R09265, EC 4.2.1.-
   7,9,12-Octaketide intermediate 2 <=> 7,9,12-Octaketide intermediate 3 + 2 H2O  (cytosol)
   Genes: ssyi:EKG83_32185

enterobacterial common antigen biosynthesis
1. Udp-N-Acetyl-D-Glucosamine:Undecaprenyl-Phosphate N-Acetyl-D-Glucosamine Phosphotransferase, EC 2.7.8.33
   UDP-N-acetylglucosamine + Undecaprenylphosphate <=> UMP + Undecaprenyl diphospho N-acetyl-glucosamine  (cytosol)
   Genes: gur:Gura_3046 or sat:SYN_02669

pyruvate fermentation to acetate and lactate I
1. Pyruvate Dehydrogenase, EC 1.2.1.-, 1.2.1.M10, 1.2.4.1
   NAD + CoA + Pyruvate <=> NADH + CO2 + Acetyl-CoA  (cytosol)
   Genes: ppg:PputGB1_0598 or ppd:Ppro_1027 or ppw:PputW619_5145 or ppx:T1E_0427 or ppt:PPS_0333 or ppt:PPS_0334 or ppj:RK21_00692 or noh:G5V57_30820 or amih:CO731_02336 or dgi:Desgi_4178

unsaturated, even numbered fatty acid beta-oxidation
1. Atech2, EC 4.2.1.119, 4.2.1.17, 4.2.1.55
   3-Hydroxybutanoyl-CoA <=> H2O + Crotonyl-CoA  (cytosol)
   Genes: nao:Y958_07130 or dex:HWD60_13890 or anx:ACH33_09500 or panr:A7J50_3974 or ppg:PputGB1_1423 or ppj:RK21_03208 or ppf:Pput_1808

Carbon fixation pathways in prokaryotes
1. Propanoyl-Coa:Nadp+ 2-Oxidoreductase, Nucleus, EC 1.3.1.-, 1.3.1.84
   NADP + Propionyl-CoA <=> NADPH + H+ + Acrylyl-CoA  (cytosol)
   Genes: avn:Avin_18460 or sur:STAUR_8160 or yan:AYJ57_07940 or pses:PSCI_5565
2. Succinyl-Coa:Malate Coa-Transferase, EC 2.8.3.-, 2.8.3.22
   Succinyl-CoA + L-Malate <=> Malyl-CoA + Succinate  (cytosol)
   Genes: cau:Caur_0178

Carotenoid biosynthesis
1. 7,9,7',9'-tetracis-lycopene cis-trans-isomerase, EC 5.2.1.-, 5.2.1.13
   7,9,7',9'-Tetra-cis-lycopene <=> Lycopene  (cytosol)
   Genes: pcz:PCL1606_11720

base-degraded thiamine salvage
1. 4-amino-5-aminomethyl-2-methylpyrimidine aminohydrolase, EC 3.5.99.2
   NH3 + Toxopyrimidine => (4-amino-2-methylpyrimidin-5-yl)methanaminium + H2O + H+  (cytosol)
   Genes: ppg:PputGB1_2664 or ppg:PputGB1_2663

citrate lyase activation
1. Atp:3'-Dephospho-Coa 5-Triphosphoribosyltransferase, EC 2.4.2.52, 2.7.8.25
   Dephospho-CoA + ATP <=> 2'-(5''-triphosphoribosyl)-3'-dephospho-CoA + Adenine  (cytosol)
   Genes: ppw:PputW619_2882 or auh:AWM75_07060

Aminoacyl-tRNA biosynthesis
1. Glu-Trna(Gln):L-Glutamine Amido-Ligase(Adp-Forming), EC 6.3.5.7
   Glu-tRNA(Gln) + H2O + ATP + L-Glutamine <=> Gln-tRNA(Gln) + ADP + Phosphate + L-Glutamate + H+  (cytosol)
   Genes: ppun:PP4_43780 or ppun:PP4_43770 or ppw:PputW619_4283
2. Asp-tRNA(Asn):L-glutamine amido-ligase (ADP-forming), EC 6.3.5.6
   Asn-tRNA(Asn) + ADP + Phosphate + L-Glutamate + 2 H+ <=> Asp-tRNA(Asn) + H2O + ATP + L-Glutamine  (cytosol)
   Genes: ppun:PP4_43780 or ppun:PP4_43770 or ppw:PputW619_4283

sulfide oxidation III (persulfide dioxygenase)
1. S-sulfanylglutathione:oxygen oxidoreductase, EC 1.13.11.18
   S-Sulfanylglutathione + H2O + O2 => GSH + H+ + Sulfite  (cytosol)
   Genes: tho:SP60_01605

superpathway of seleno-compound metabolism
1. O3-Acetyl-L-serine acetate-lyase (adding hydrogen sulfide), EC 2.5.1.47
   Selenide + O-Acetyl-L-serine <=> Acetate + Selenocysteine  (cytosol)
   Genes: psv:PVLB_18325 or pfla:Pflav_073950

benzoyl-CoA degradation I (aerobic)
1. Benzoyl-Coa,Nadph:Oxygen Oxidoreductase (2,3-Hydroxylating), EC 1.14.12.21, 1.14.13.208
   Benzoyl-CoA + NADPH + O2 + H+ => 2,3-Dihydro-2,3-dihydroxybenzoyl-CoA + H2O + NADP  (cytosol)
   Genes: bbt:BBta_6638

glycerol degradation V
1. Phosphoenolpyruvate:glycerone phosphotransferase, EC 2.7.1.121
   Glycerone + Phosphoenolpyruvate => Pyruvate + Glycerone-phosphate  (cytosol)
   Genes: cug:C1N91_08300

Arachidonic acid metabolism
1. Glutathione: 15-HPETE oxidoreductase, EC 1.11.1.9
   15(S)-HPETE + 2 GSH => 15(S)-HETE + H2O + Oxidized glutathione  (cytosol)
   Genes: ppu:PP_1686 or ppw:PputW619_4413 or ppun:PP4_39100
2. Glutathione: 5-HPETE oxidoreductase, EC 1.11.1.9
   5(S)-HPETE + 2 GSH => 5-HETE + H2O + Oxidized glutathione  (cytosol)
   Genes: ppu:PP_1686 or ppw:PputW619_4413 or ppun:PP4_39100

ribose phosphorylation
1. D-Ribose Pyranase, EC 5.-.-.-, 5.4.99.-, 5.4.99.62
   Ribose <=> beta-D-Ribofuranose  (cytosol)
   Genes: pput:L483_21215

Biosynthesis of ansamycins
1. 1-deoxy-1-imino-D-erythrose 4-phosphate synthase, EC 2.2.1.1
   Aminofructose 6-phosphate + ribose-5-phosphate <=> Iminoerythrose 4-phosphate + Sedoheptulose7-phosphate  (cytosol)
   Genes: ppt:PPS_3480 or ppt:PPS_4809 or ppuh:B479_17305 or apv:Apar_0129

Carbon fixation in photosynthetic organisms
1. Transketolase, Putative, EC 2.2.1.1
   D-fructose-6-phosphate + Glyceraldehyde3-phosphate <=> D-Xylulose5-phosphate + D-Erythrose4-phosphate  (cytosol)
   Genes: ppt:PPS_3480 or ppt:PPS_4809 or ppuh:B479_17305 or apv:Apar_0129
2. Sedoheptulose 1,7-Bisphosphate D-Glyceraldehyde-3-Phosphate-Lyase, EC 4.1.2.-, 4.1.2.13
   Glycerone-phosphate + D-Erythrose4-phosphate <=> Sedoheptulose 1,7-bisphosphate  (cytosol)
   Genes: ppw:PputW619_0506

itaconate biosynthesis II
1. trans-Aconitate delta2-delta3-isomerase, EC 5.3.3.7
   trans-Aconitate <=> cis-Aconitate  (cytosol)
   Genes: ppv:NJ69_14215 or psv:PVLB_14130

acetyl-CoA fermentation to butanoate II
1. (S)-3-Hydroxybutanoyl-CoA:NADP+ oxidoreductase, EC 1.1.1.157, 1.1.1.36
   3-Hydroxybutanoyl-CoA + NADP <=> NADPH + H+ + Acetoacetyl-CoA  (cytosol)
   Genes: pput:L483_19650

N-Glycan biosynthesis
1. GDPmannose:dolichyl-phosphate O-beta-D-mannosyltransferase, EC 2.4.1.83
   Dolichyl phosphate + H+ + GDP-mannose <=> Dolichyl phosphate D-mannose + GDP  (cytosol)
   Genes: ppg:PputGB1_2848

cyanate degradation
1. Carbonic acid hydro-lyase, EC 4.2.1.1
   H+ + H2CO3 <=> H2O + CO2  (cytosol)
   Genes: ccx:COCOR_02118 or ppt:PPS_0062 or alg:AQULUS_11450 or ntp:CRH09_23465 or mbd:MEBOL_006903 or ppw:PputW619_3093

beta-alanine biosynthesis II
1. Propionate--Coa Ligase, EC 6.2.1.1, 6.2.1.17
   ATP + CoA + Propionate => PPi + AMP + H+ + Propionyl-CoA  (cytosol)
   Genes: ppg:PputGB1_4701 or ppt:PPS_1825 or ppuh:B479_19045 or hyb:Q5W_03760 or ppt:PPS_1931

Biosynthesis of vancomycin group antibiotics
1. rxn04476
   dTDP-3-amino-2,3,6-trideoxy-D-threo-hexopyranos-4-ulose + S-Adenosyl-L-methionine => dTDP-3-amino-2,3,6-trideoxy-C-methyl-D-erythro-hexopyranos-4-ulose + S-Adenosyl-homocysteine + H+  (cytosol)
   Genes: now:GBF35_40100

superpathway of cytosolic glycolysis (plants), pyruvate dehydrogenase and TCA cycle
1. 2-Oxoglutarate dehydrogenase complex, EC 1.2.1.M9, 1.2.4.2, 1.8.1.4
   NAD + CoA + 2-Oxoglutarate <=> NADH + CO2 + Succinyl-CoA  (cytosol)
   Genes: ppw:PputW619_5145 or ppx:T1E_0427 or pmos:O165_014720 or ppj:RK21_00692 or psv:PVLB_16295

Butirosin and neomycin biosynthesis
1. FMN reductase, EC 1.5.1.-, 1.5.1.29, 1.5.1.38
   NADPH + FMN + H+ <=> NADP + FMNH2  (cytosol)
   Genes: pput:L483_19550 or ana:alr4777
2. FMNH2:NAD+ oxidoreductase, EC 1.5.1.-, 1.5.1.29, 1.5.1.39
   NAD + FMNH2 <=> NADH + FMN + H+  (cytosol)
   Genes: lam:LA2_10110 or aak:AA2016_6033

Novobiocin biosynthesis
1. rxn04588, EC 2.1.3.12
   Descarbamoylnovobiocin + Carbamoylphosphate <=> Novobiocin + Phosphate  (cytosol)
   Genes: ag:AAF67507

gallate degradation II
1. Gallate:oxygen 3,4-oxidoreductase (decyclizing), EC 1.13.11.3
   Gallate + O2 => 2-Pyrone-4,6-dicarboxylate + H2O + H+  (cytosol)
   Genes: ppu:PP_4656 or ppuh:B479_22555

dTDP-3-acetamido-alpha-D-fucose biosynthesis
1. acetyl-CoA:dTDP-3-amino-3,6-dideoxy-alpha-D-galactopyranose 3-N-acetyltransferase, EC 2.3.1.197
   dTDP-3-amino-3,6-dideoxy-alpha-D-galactopyranose + Acetyl-CoA => dTDP-3-N-acetyl-alpha-D-fucosamine + CoA + H+  (cytosol)
   Genes: ag:AAS55721

nylon-6 oligomer degradation
1. N-(6-Aminohexanoyl)-6-aminohexanoate amidohydrolase, EC 3.5.1.46
   N-(6-Aminohexanoyl)-6-aminohexanoate + H2O <=> 2 Epsilcapramine  (cytosol)
   Genes: arr:ARUE_c40930

Kdo transfer to lipid IVA III (Chlamydia)
1. Cmp-3-Deoxy-D-Manno-Oct-2-Ulosonate:(Kdo)2-Lipid Iva 3-Deoxy-D-Manno-Oct-2-Ulosonate Transferase [(2->8) Glycosidic Bond-Forming], EC 2.4.99.14
   CMP-KDO + kdo2-lipid iva <=> Kdo3-lipid IVA + CMP + H+  (cytosol)
   Genes: hhl:Halha_2401 or ppud:DW66_5159

superpathway of (Kdo)2-lipid A biosynthesis
1. D-Arabinose-5-Phosphate Aldose-Ketose-Isomerase, EC 5.3.1.13
   D-Ribulose5-phosphate <=> D-Arabinose5-phosphate  (cytosol)
   Genes: psv:PVLB_20335

lactose degradation II
1. 3-Ketolactose Hydrolase, EC 3.2.1.23
   3-Ketolactose + H2O <=> 3-Keto-beta-D-galactose + beta-D-Glucose  (cytosol)
   Genes: kpnk:BN49_2708

Atrazine degradation
1. 4-(Ethylamino)-2-Hydroxy-6-(Isopropylamino)-1,3,5-Triazine Ethylaminohydrolase, EC 3.5.4.43, 3.5.99.3
   Hydroxyatrazine + H2O + H+ <=> N-Isopropylammelide + Ethylamine  (cytosol)
   Genes: lit:FPZ52_15265
2. 4-(Ethylamino)-2-Hydroxy-6-(Isopropylamino)-1,3,5-Triazine Ethylaminohydrolase, EC 3.5.99.3
   2-Chloro-4-hydroxy-6-amino-1,3,5-triazine + H2O <=> Ammelide + H+ + Cl-  (cytosol)
   Genes: lit:FPZ52_15265

Polyketide sugar unit biosynthesis
1. Dtdp-3-Amino-3,4,6-Trideoxy-D-Glucose:2-Oxoglutarate Aminotransferase, EC 2.6.1.-
   dTDP-3-oxo-4,6-dideoxy-D-glucose + L-Glutamate <=> dTDP-3-amino-3,4,6-trideoxy-D-glucose + 2-Oxoglutarate  (cytosol)
   Genes: ahg:AHOG_15460

Ether lipid metabolism
1. R07385, EC 3.1.4.4
   Plasmenylethanolamine + H2O <=> 2-Acyl-1-(1-alkenyl)-sn-glycero-3-phosphate + H+ + Aminoethanol  (cytosol)
   Genes: dex:HWD60_04795 or pfg:AB870_00235

L-lysine biosynthesis I
1. L-Aspartate-4-Semialdehyde Hydro-Lyase (Adding Pyruvate And Cyclizing), EC 4.2.1.52
   Pyruvate + L-Aspartate4-semialdehyde => Dihydrodipicolinate + 2 H2O + H+  (cytosol)

iron reduction and absorption
1. RXN-9458.ce
   2 Fe2+ [extracellular] <=> 2 Fe2+ [cytosol]

nitrite-dependent anaerobic methane oxidation
1. R09996
   2 NO <=> O2 + N2  (cytosol)